# Protein modification > phosphorylation > protein serine/threonine phosphatase superfamily > PPP Fe-Zn-dependent phosphatase families > PP4-class phosphatase complex > catalytic component PP4c

Organism: Sorghum bicolor
Source: MapMan bin assignment (PLAZA 5.0)

Genes assigned to this bin (1):
- LOC8062062 (serine/threonine-protein phosphatase PP-X isozyme 2)

Identifier: 18.4.25.1.3.1
Parent bin: Protein modification > phosphorylation > protein serine/threonine phosphatase superfamily > PPP Fe-Zn-dependent phosphatase families > PP4-class phosphatase complex
